Reactions with no subsystem in Nocardia terpenica IFM 0406
Subsystem of EMBL GEMs Nocardia terpenica IFM 0406, a genome-scale metabolic model of Nocardia terpenica IFM 0406. It holds 18 reactions and 13 genes.

reaction | equation | compartment | EC | gene rule | PMID
Alcohol dehydrogenase (propanol) | NAD+ + 1-Propanol <=> H+ + NADH + Propanal | cytosol | 1.1.1.202 | WP_082870570.1 | -
Arsenate reductase (thioredoxin) | Arsenate + Reduced thioredoxin => Arsenite + H2O + Oxidized thioredoxin | cytosol | 1.20.4.4 | WP_067587018.1 | -
4 carboxymuconolactone decarboxylase | 4-Carboxymuconolactone => CO2 + H+ + 5-Oxo-4,5-dihydrofuran-2-acetate | cytosol | 4.1.1.44 | WP_067580408.1 | -
3 hydroxyacyl CoA dehydratase  3 hydroxydodecanoyl CoA | (S)-3-Hydroxydodecanoyl-CoA <=> H2O + Trans Dodec 2 enoyl CoA | cytosol | - | WP_067580418.1 or WP_067583543.1 | -
Acetohydroxy acid isomeroreductase | (S)-2-Acetolactate + H+ + NADPH => (R)-2,3-Dihydroxy-3-methylbutanoate + NADP+ | cytosol | 1.1.1.86 | WP_067578482.1 | -
3-ketoacyl-CoA thiolase | 3-Oxohexanoyl-CoA + CoA => Acetyl-CoA + Butanoyl-CoA | cytosol | 2.3.1.9 | WP_067576664.1 or WP_067577146.1 | -
3-ketoacyl-CoA thiolase | 3-Oxooctanoyl-CoA + CoA => Acetyl-CoA + Hexanoyl-CoA (n-C6:0CoA) | cytosol | 2.3.1.9 | WP_067576664.1 or WP_067577146.1 | -
3-ketoacyl-CoA thiolase | 3-Oxodecanoyl-CoA + CoA => Acetyl-CoA + Octanoyl-CoA (n-C8:0CoA) | cytosol | 2.3.1.9 | WP_067576664.1 or WP_067577146.1 | -
3-ketoacyl-CoA thiolase | 3-Oxododecanoyl-CoA + CoA => Acetyl-CoA + Decanoyl-CoA (n-C10:0CoA) | cytosol | 2.3.1.9 | WP_067576664.1 or WP_067577146.1 | -
3-ketoacyl-CoA thiolase | 3-Oxotetradecanoyl-CoA + CoA => Acetyl-CoA + Dodecanoyl-CoA (n-C12:0CoA) | cytosol | 2.3.1.9 | WP_067576664.1 or WP_067577146.1 | -
3-ketoacyl-CoA thiolase | 3-Oxohexadecanoyl-CoA + CoA => Acetyl-CoA + Tetradecanoyl-CoA (n-C14:0CoA) | cytosol | 2.3.1.9 | WP_067576664.1 or WP_067577146.1 | -
Nicotinate phosphoribosyltransferase | Nicotinate D-ribonucleotide + Diphosphate <=> H+ + Nicotinate + 5-Phospho-alpha-D-ribose 1-diphosphate | cytosol | - | WP_067582210.1 | -
Phosphoglycerate mutase | 3-Phospho-D-glycerate <=> D-Glycerate 2-phosphate | cytosol | 5.4.2.12 | WP_067593121.1 | -
PPGKr | D-Glucose 6-phosphate + H2O => D-Glucose + Phosphate | cytosol | 3.1.3.9 | ppgK | -
Phosphonate hydrogenase (periplasm) | H2O + Phosphonate => H2 + Phosphate | periplasm | - | WP_067582425.1 | -
SCYSSL | 2 Reduced glutathione + S-Sulfo-L-cysteine <=> L-Cysteine + Oxidized glutathione + H+ + Sulfite | cytosol | - | - | -
Cysteine lyase (nadph) | L-Cysteine + H+ + NADPH => L-Alanine + Hydrogen sulfide + NADP+ | cytosol | - | WP_082871181.1 | -
Biomass reaction | 0.000215957 10-Formyltetrahydrofolate + 0.497466 L-Alanine + 0.000215957 S-Adenosyl-L-methionine + 0.286451 L-Arginine + 0.233442 L-Asparagine + 0.233442 L-Aspartate + 52.4155 ATP + 0.00504062 Calcium + 0.00504062 Chloride + 0.000557809 CoA + 9.68419e-05 Co2+ + 0.129292 CTP + 0.000686609 Cu2+ + 0.0886878 L-Cysteine + 0.0253397 DATP + 0.0261638 DCTP + 0.0261638 DGTP + 0.0253397 DTTP + 0.000215957 FAD + 0.00650293 Fe2+ + 0.00756142 Fe3+ + 0.254849 L-Glutamine + 0.254849 L-Glutamate + 0.59329 Glycine + 0.208303 GTP + 47.0666 H2O + 0.0917461 L-Histidine + 0.281354 L-Isoleucine + 0.189029 Potassium + 0.436303 L-Leucine + 0.332324 L-Lysine + 0.148832 L-Methionine + 0.00840103 Magnesium + 0.000215957 5,10-Methylenetetrahydrofolate + 0.000669178 Mn2+ + 9.68419e-05 Menaquinol 8 + 0.00177318 NAD+ + 0.000432883 NADP+ + 0.179414 L-Phenylalanine + 0.214074 L-Proline + 0.000215957 Pyridoxal 5'-phosphate + 0.000215957 Riboflavin + 0.208977 L-Serine + 0.004201 Sulfate + 0.000215957 5,6,7,8-Tetrahydrofolate + 0.000215957 Thiamine diphosphate + 0.245675 L-Threonine + 0.0550478 L-Tryptophan + 0.133541 L-Tyrosine + 0.0968419 Undecaprenyl-diphospho-N-acetylmuramoyl-(N-acetylglucosamine)-L-ala-D-glu-meso-2,6-diaminopimeloyl-D-ala-D-ala + 0.139553 UTP + 0.409798 L-Valine + 0.000330231 Zinc => 52.2462 ADP + 52.2462 H+ + 52.242 Phosphate + 0.749462 Diphosphate | cytosol | - | - | -

Genes: WP_082870570.1, WP_067587018.1, WP_067580408.1, WP_082871181.1, WP_067580418.1, WP_067583543.1, WP_067578482.1, WP_067576664.1, WP_067577146.1, WP_067582210.1, WP_067593121.1, ppgK, WP_067582425.1